PpGpp biosynthesis in Streptosporangium subroseum

Class: Purine metabolism. Proteins placed by automatic annotation (unreviewed entries).

Sub-pathway: ppGpp from GTP
Step 1 of 2: GTP diphosphokinase (EC 2.7.6.5). Genes: SAMN05216276_103737 (A0A239M301)
  GTP + ATP = guanosine 3'-diphosphate 5'-triphosphate + AMP [RHEA:22088]
